Organism: Beta vulgaris subsp. vulgaris
Source: MapMan bin assignment (MapMan store resource 534)

Genes assigned to this bin (3):
- bv9_217200_yktd
- bv_004380_znjm
- bv1_007110_kmky

MapMan bin: Carbohydrate metabolism > starch metabolism > biosynthesis > ADP-glucose pyrophosphorylase complex > large subunit APL
Identifier: 3.2.2.3.1
Parent bin: Carbohydrate metabolism > starch metabolism > biosynthesis > ADP-glucose pyrophosphorylase complex
